Organism: Aegilops tauschii
Source: MapMan bin assignment (PLAZA 5.0)

Genes assigned to this bin (2):
- AET1Gv21036900
- AET3Gv20515200

MapMan bin: Chromatin organisation > post-translational histone modification > histone acetylation > NuA4 histone acetyltransferase complex > assembly platform > platform component EAF1
Identifier: 12.3.1.1.2.1
Parent bin: Chromatin organisation > post-translational histone modification > histone acetylation > NuA4 histone acetyltransferase complex > assembly platform
